EMBL GEMs Mesorhizobium plurifarium: PHAs Metabolism
Organism: Mesorhizobium plurifarium
14 reactions and 1 gene.
The model file names no subsystems; reactions are grouped by the subsystem or pathway that their identifiers have in BiGG, VMH, KEGG or MetaCyc, so a group may be only a fragment of its pathway.

1. DPHAPC100
   Coenzyme A + C10:0-Medium-chain length Polyhydroxyalkanoate. -> (R)-Hydroxydecanoyl-CoA + Medium-chain length Polyhydroxyalkanoate growing.  (cytosol)

2. PHAPC100
   (R)-Hydroxydecanoyl-CoA + Medium-chain length Polyhydroxyalkanoate growing. -> Coenzyme A + C10:0-Medium-chain length Polyhydroxyalkanoate.  (cytosol)
   Genes: MPLDJ20_RS04830

3. PHAPC120
   (R)-3-Hydroxydodecanoyl-CoA + Medium-chain length Polyhydroxyalkanoate growing. -> Coenzyme A + C12:0-Medium-chain length Polyhydroxyalkanoate.  (cytosol)
   Genes: MPLDJ20_RS04830

4. DPHAPC120
   Coenzyme A + C12:0-Medium-chain length Polyhydroxyalkanoate. -> (R)-3-Hydroxydodecanoyl-CoA + Medium-chain length Polyhydroxyalkanoate growing.  (cytosol)

5. PHAPC121
   (R)-Hydroxydodecanoyl-5-en-CoA + Medium-chain length Polyhydroxyalkanoate growing. -> Coenzyme A + C12:1-Medium-chain length Polyhydroxyalkanoate.  (cytosol)
   Genes: MPLDJ20_RS04830

6. DPHAPC121
   Coenzyme A + C12:1-Medium-chain length Polyhydroxyalkanoate. -> (R)-Hydroxydodecanoyl-5-en-CoA + Medium-chain length Polyhydroxyalkanoate growing.  (cytosol)

7. PHAPC140
   (R)-3-hydroxytetradecanoyl-coa + Medium-chain length Polyhydroxyalkanoate growing. -> Coenzyme A + C14:0-Medium-chain length Polyhydroxyalkanoate.  (cytosol)
   Genes: MPLDJ20_RS04830

8. DPHAPC140
   Coenzyme A + C14:0-Medium-chain length Polyhydroxyalkanoate. -> (R)-3-hydroxytetradecanoyl-coa + Medium-chain length Polyhydroxyalkanoate growing.  (cytosol)

9. PHAPC141
   (R)-3-hydroxy-cis-myristol-7-eoyl-CoA + Medium-chain length Polyhydroxyalkanoate growing. -> Coenzyme A + C14:1-Medium-chain length Polyhydroxyalkanoate.  (cytosol)
   Genes: MPLDJ20_RS04830

10. DPHAPC141
   Coenzyme A + C14:1-Medium-chain length Polyhydroxyalkanoate. -> (R)-3-hydroxy-cis-myristol-7-eoyl-CoA + Medium-chain length Polyhydroxyalkanoate growing.  (cytosol)

11. PHAPC60
   (R)-Hydroxyhexanoyl-CoA + Medium-chain length Polyhydroxyalkanoate growing. -> Coenzyme A + C6:0-Medium-chain length Polyhydroxyalkanoate  (cytosol)
   Genes: MPLDJ20_RS04830

12. DPHAPC60
   Coenzyme A + C6:0-Medium-chain length Polyhydroxyalkanoate -> (R)-Hydroxyhexanoyl-CoA + Medium-chain length Polyhydroxyalkanoate growing.  (cytosol)

13. PHAPC80
   (R)-Hydroxyoctanoyl-CoA + Medium-chain length Polyhydroxyalkanoate growing. -> Coenzyme A + C8:0-Medium-chain length Polyhydroxyalkanoate.  (cytosol)
   Genes: MPLDJ20_RS04830

14. DPHAPC80
   Coenzyme A + C8:0-Medium-chain length Polyhydroxyalkanoate. -> (R)-Hydroxyoctanoyl-CoA + Medium-chain length Polyhydroxyalkanoate growing.  (cytosol)